MapMan bin: Protein homeostasis > autophagy > phagophore expansion > ATG8-binding cargo receptor activities
Species: Eucalyptus grandis
Database: MapMan bin assignment (PLAZA 5.0)
Identifier: 19.3.3.1
Parent bin: Protein homeostasis > autophagy > phagophore expansion
Child terms with annotated genes: Protein homeostasis > autophagy > phagophore expansion > ATG8-binding cargo receptor activities > cargo receptor protein (ATI1/2) (2); Protein homeostasis > autophagy > phagophore expansion > ATG8-binding cargo receptor activities > cargo receptor protein (NBR1) (1); Protein homeostasis > autophagy > phagophore expansion > ATG8-binding cargo receptor activities > cargo receptor protein (ATI3) (3); Protein homeostasis > autophagy > phagophore expansion > ATG8-binding cargo receptor activities > cargo receptor protein (PUX7/8/9/13) (3)

Protein homeostasis > autophagy > phagophore expansion > ATG8-binding cargo receptor activities > cargo receptor protein (ATI1/2) (2):
LOC104443431 LOC104442114

Protein homeostasis > autophagy > phagophore expansion > ATG8-binding cargo receptor activities > cargo receptor protein (NBR1) (1):
- LOC104426227 (protein JOKA2)

Protein homeostasis > autophagy > phagophore expansion > ATG8-binding cargo receptor activities > cargo receptor protein (ATI3) (3):
Eucgr.L01514, LOC104441219, LOC104448521

Protein homeostasis > autophagy > phagophore expansion > ATG8-binding cargo receptor activities > cargo receptor protein (PUX7/8/9/13) (3):
- LOC104432981 (plant UBX domain-containing protein 7)
- LOC104442065 (plant UBX domain-containing protein 9)
- LOC104443768 (plant UBX domain-containing protein 8)
